Organism: Ceuthmochares aereus. Proteins placed by automatic annotation (unreviewed entries).

Other members. Genes: Cyp7a1 (CEUAER_R08228, A0A7L4JWX0)

Pathway: bile acid biosynthesis (lipid metabolism) in Ceuthmochares aereus.
